Keratan sulfate/keratin metabolism

Organism: Bos taurus
Source: Reactome R-BTA-1638074; GO: keratan sulfate proteoglycan metabolic process (GO:0042339)

Inferred computationally, by protein orthology, from the curated human pathway; names of forms and residue numbers follow that pathway's proteins.

Evidence (PubMed): 11030741, 12512857, 16287098

Part of: Glycosaminoglycan metabolism
Contains the pathways:
- Keratan sulfate degradation
- Keratan sulfate biosynthesis

Genes (sub-pathways included) (36): A0A3Q1LIN1, ACAN, B3GNT2, B3GNT3, B3GNT4, B3GNT7, B4GALT1, B4GALT2, B4GALT4, B4GALT5, B4GALT6, B4GAT1, CHST1, CHST2, CHST3, E1BK55, FMOD, GALNS, GLB1, GLB1L, GLB1L2, GLB1L3, GNS, HEXA, HEXB, KERA, LUM, OGN, OMD, PRELP, SLC35D2, ST3GAL1, ST3GAL2, ST3GAL3, ST3GAL4, ST3GAL6